285080.3 (emmamglass/ProbioticsAndWomensHealth): Butanoate metabolism
Organism: Cellulomonas septica
4 reactions and 3 genes.
The model file names no subsystems; reactions are grouped by the subsystem or pathway that their identifiers have in BiGG, VMH, KEGG or MetaCyc, so a group may be only a fragment of its pathway.
Gene identifiers with a prefix, such as celh:GXP71_01670, appear to be sequence matches in KEGG and can belong to other species.

- Butanal + NAD + CoA <-> NADH + H+ + Butyryl-CoA in the cytosol. butanal dehydrogenase (EC 1.2.1.10, 1.2.1.57, 1.2.1.87), encoded by celh:GXP71_01670.
- (S,S)-2,3-Butanediol + NAD <-> NADH + H+ + ACTN in the cytosol. (S,S)-Butane-2,3-diol:NAD+ oxidoreductase (EC 1.1.1.76), encoded by stro:STRMOE7_05860.
- ACTN + NAD <-> DTYL + NADH + H+ in the cytosol. Acetoin:NAD+ oxidoreductase (EC 1.1.1.-, 1.1.1.304, 1.1.1.5), encoded by stro:STRMOE7_05860.
- 4-Hydroxybutanoate + Acetyl-CoA <-> 4-Hydroxybutyryl-CoA + Acetate in the cytosol. RXN-8889 (EC 2.8.3.-), encoded by dbr:Deba_0084.

Genes: celh:GXP71_01670, stro:STRMOE7_05860, dbr:Deba_0084